Chlamydia trachomatis L2/434/Bu(f)
==================================

Carbohydrate-active enzymes of this genome, by CAZy family (locus or protein name [GenBank protein]).
Taxonomy ID: 1262673
Lineage: cellular organisms; Bacteria; Pseudomonadati; PVC group; Chlamydiota; Chlamydiia; Chlamydiales; Chlamydiaceae; Chlamydia/Chlamydophila group; Chlamydia; Chlamydia trachomatis; Chlamydia trachomatis L2/434/Bu
Glycoside Hydrolases (GH) in 4 proteins; GlycosylTransferases (GT) in 7 proteins; Carbohydrate Esterases (CE) in 1 proteins; Carbohydrate-Binding Modules (CBM) in 4 proteins

GH77 (1): CTLFINAL_01805 [AGJ65381.1]
GH171 (1): CTLFINAL_04530 [AGJ65925.1]
GT5 (1): CTLFINAL_00895 (GlgA) [AGJ65200.1]
GT19 (1): CTLFINAL_03485 (LpxB) [AGJ65716.1]
GT28 (1): CTLFINAL_00700 [AGJ65161.2]
GT30 (1): CTLFINAL_02420 [AGJ65503.1]
GT35 (1): CTLFINAL_02625 [AGJ65544.1]
GT119 (2): CTLFINAL_00695 [AGJ65160.1]; CTLFINAL_00510 [AGJ65123.1]
CE11 (1): CTLFINAL_04150 (LpxC) [AGJ65849.1]
CBM48+GH13 (2): CTLFINAL_01300 [AGJ65280.1]; CTLFINAL_01570 [AGJ65334.2]
CBM50 (1): CTLFINAL_04510 [AGJ65921.1]
CBM50+CBM50 (1): CTLFINAL_00690 [AGJ65159.1]